Organism: Zostera marina
Source: MapMan bin assignment (PLAZA 5.0)

Genes assigned to this bin (1):
- Zosma06g26040

MapMan bin: Protein modification > phosphorylation > TKL protein kinase superfamily > MLK protein kinase families > protein kinase (MLK-I)
Identifier: 18.4.1.31.1
Parent bin: Protein modification > phosphorylation > TKL protein kinase superfamily > MLK protein kinase families
